Aromatic amino acid biosynthesis in Staphylospora marina SCSIO 07575

Genome GCF_003856495.1 (Bacilli); 15 of 23 orthologous groups present.

- AroGA, 3-deoxy-D-arabino-heptulosonate 7-phosphate (DAHP) synthase (COG2876; EC 2.5.1.54): EG886_RS10235 (WP_124728049.1, 364 aa)
- AroB, 3-dehydroquinate synthetase (COG0337; EC 4.2.3.4): EG886_RS06335 (WP_124727343.1, 365 aa)
- AroQ, 3-dehydroquinate dehydratase (COG0757; EC 4.2.1.10): EG886_RS05485 (WP_124727194.1, 158 aa)
- AroE, Shikimate 5-dehydrogenase (COG0169; EC 1.1.1.25): EG886_RS09265 (WP_124727874.1, 281 aa)
- AroK, Shikimate kinase (COG0703; EC 2.7.1.71): EG886_RS08670 (WP_124727762.1, 180 aa)
- AroA, 5-enolpyruvylshikimate-3-phosphate synthase (COG0128; EC 2.5.1.19): EG886_RS06375 (WP_124727351.1, 429 aa)
- AroC, Chorismate synthase (COG0082; EC 4.2.3.5): EG886_RS06330 (WP_124727342.1, 387 aa)
- PheA, Chorismate mutase (COG1605; EC 5.4.99.5): EG886_RS10235 (WP_124728049.1, 364 aa)
- TrpE, Anthranilate/para-aminobenzoate synthases component I (COG0147): EG886_RS01750 (WP_124726521.1, 484 aa), EG886_RS06340 (WP_164491690.1, 502 aa)
- PabA, Anthranilate/para-aminobenzoate synthase component II (glutamine amidotransferase) (COG0512): EG886_RS00500 (WP_124726331.1, 194 aa)
- TrpD, Anthranilate phosphoribosyltransferase glycosyltransferase domain (COG0547; EC 2.4.2.18): EG886_RS06345 (WP_124727345.1, 342 aa)
- TrpF, Phosphoribosylanthranilate isomerase (COG0135; EC 5.3.1.24): EG886_RS06355 (WP_164491691.1, 218 aa)
- TrpC, Indole-3-glycerol phosphate synthase (COG0134; EC 4.1.1.48): EG886_RS06350 (WP_124727346.1, 264 aa)
- TrpA, Tryptophan synthase alpha chain (COG0159; EC 4.2.1.20): EG886_RS06365 (WP_124727349.1, 265 aa)
- TrpB, Tryptophan synthase beta chain (COG0133; EC 4.2.1.20): EG886_RS06360 (WP_124727348.1, 409 aa)
Not found in this genome: AroG1 (COG0722), AroG2 (COG3200), AroD (COG0710), AroK2 (COG1685), AroH (COG4401), PheA2 (COG0077), TyrA (COG0287), TrpB2 (COG1350)
